Organism: Urocolius indicus. Proteins placed by automatic annotation (unreviewed entries).

Sub-pathway: orotate from (S)-dihydroorotate (quinone route)
Step 1 of 1: dihydroorotate dehydrogenase (quinone) (EC 1.3.5.2). Genes: Dhodh (UROIND_R07888, A0A852KD61)
  (S)-dihydroorotate + a quinone = orotate + a quinol [RHEA:30187]

Pathway: UMP biosynthesis via de novo pathway (pyrimidine metabolism) in Urocolius indicus.
